Molybdopterin biosynthesis in Desulfofustis limnaeus PPLL

Genome GCF_023169885.1 (Thermodesulfobacteriota); 12 of 12 orthologous groups present.

- ModA, ABC-type molybdate transport system, periplasmic component (COG0725): DPPLL_RS04405 (WP_284153597.1, 253 aa), DPPLL_RS09210 (WP_284154497.1, 271 aa)
- ModB, ABC-type molybdate transport system, permease component (COG4149): DPPLL_RS04400 (WP_284153596.1, 226 aa)
- ModC, ABC-type molybdate transport system, ATPase component (COG4148): DPPLL_RS04395 (WP_284153595.1, 352 aa)
- MoaA, GTP 3',8-cyclase MoaA (COG2896; EC 4.1.99.22): DPPLL_RS00935 (WP_284152956.1, 340 aa)
  GTP + AH2 + S-adenosyl-L-methionine = (8S)-3',8-cyclo-7,8-dihydroguanosine 5'-triphosphate + 5'-deoxyadenosine + L-methionine + A + H(+)
- MoaC, Molybdenum cofactor biosynthesis enzyme MoaC (COG0315; EC 4.6.1.17): DPPLL_RS06450 (WP_284153992.1, 166 aa)
  (8S)-3',8-cyclo-7,8-dihydroguanosine 5'-triphosphate = cyclic pyranopterin phosphate + diphosphate
- MoaE, Molybdopterin synthase catalytic subunit MoaE (COG0314; EC 2.8.1.12): DPPLL_RS03905 (WP_284153500.1, 121 aa)
  2 [molybdopterin-synthase sulfur-carrier protein]-C-terminal-Gly-aminoethanethioate + cyclic pyranopterin phosphate + H2O = molybdopterin + 2 [molybdopterin-synthase sulfur-carrier protein]-C-terminal Gly-Gly + 2 H(+)
- MoaD, Molybdopterin synthase sulfur carrier subunit MoaD (COG1977; EC 2.8.1.12): DPPLL_RS09020 (WP_284154464.1, 74 aa)
  2 [molybdopterin-synthase sulfur-carrier protein]-C-terminal-Gly-aminoethanethioate + cyclic pyranopterin phosphate + H2O = molybdopterin + 2 [molybdopterin-synthase sulfur-carrier protein]-C-terminal Gly-Gly + 2 H(+)
- MobA, Molybdopterin-guanine dinucleotide biosynthesis protein A (COG0746; EC 2.7.7.77): DPPLL_RS04030 (WP_284154633.1, 308 aa)
  Mo-molybdopterin + GTP + H(+) = Mo-molybdopterin guanine dinucleotide + diphosphate
- MobB, Molybdopterin-guanine dinucleotide biosynthesis adapter protein (COG1763): DPPLL_RS01080 (WP_284152982.1, 218 aa)
- ThiF, Molybdopterin biosynthesis adenylyltransferase (COG0476; EC 2.7.7.80): DPPLL_RS15730 (WP_284152131.1, 286 aa)
  [molybdopterin-synthase sulfur-carrier protein]-C-terminal Gly-Gly + ATP + H(+) = [molybdopterin-synthase sulfur-carrier protein]-C-terminal Gly-Gly-AMP + diphosphate
- MoeA, Molybdopterin Mo-transferase (COG0303; EC 2.10.1.1): DPPLL_RS00940 (WP_284152957.1, 402 aa), DPPLL_RS03170 (WP_284153358.1, 340 aa), DPPLL_RS09005 (WP_284154461.1, 424 aa), DPPLL_RS09010 (WP_284154462.1, 641 aa), DPPLL_RS13490 (WP_284151712.1, 406 aa)
  adenylyl-molybdopterin + molybdate = Mo-molybdopterin + AMP + H(+)
- MoaB, Molybdopterin adenylyltransferase MoaB/MogA (COG0521; EC 2.7.7.75): DPPLL_RS08185 (WP_284154311.1, 182 aa)
  molybdopterin + ATP + H(+) = adenylyl-molybdopterin + diphosphate
